# Clostridium beijerinckii BRM001

Carbohydrate-active enzymes of this genome, by CAZy family (locus or protein name [GenBank protein]).
Taxonomy ID: 1520
Lineage: cellular organisms; Bacteria; Bacillati; Bacillota; Clostridia; Eubacteriales; Clostridiaceae; Clostridium
Glycoside Hydrolases (GH) in 76 proteins; GlycosylTransferases (GT) in 54 proteins; Carbohydrate Esterases (CE) in 12 proteins; Carbohydrate-Binding Modules (CBM) in 12 proteins

GH1 (11): PZA12_21965 (fragment) [WWA21040.1]; PZA12_22640 (fragment) [WWA24086.1]; PZA12_21960 (fragment) [WWA21039.1]; PZA12_22630 [WWA21171.1]; PZA12_22500 [WWA21145.1]; PZA12_22115 [WWA21068.1]; PZA12_04130 (AscB) [WWA22331.1]; PZA12_19370 [WWA20536.1]; PZA12_07880 [WWA23049.1]; PZA12_16770 [WWA20042.1]; PZA12_23475 [WWA21334.1]
GH2 (1): PZA12_06820 [WWA22849.1]
GH3 (3): PZA12_19600 [WWA20582.1]; PZA12_24225 [WWA21463.1]; PZA12_22665 [WWA21177.1]
GH4 (7): PZA12_24410 [WWA21499.1]; PZA12_23335 [WWA21306.1]; PZA12_22645 [WWA21173.1]; PZA12_13725 [WWA19467.1]; PZA12_19700 [WWA20599.1]; PZA12_21410 [WWA20931.1]; PZA12_22815 [WWA21207.1]
GH13 (6): PZA12_22975 [WWA21239.1]; PZA12_22950 [WWA21234.1]; PZA12_04310 [WWA22367.1]; PZA12_20235 [WWA20698.1]; PZA12_12000 (TreC) [WWA23828.1]; PZA12_07700 [WWA23016.1]
GH18 (1): PZA12_17180 [WWA24062.1]
GH19 (1): PZA12_17275 [WWA20136.1]
GH23 (3): PZA12_01670 [WWA21880.1]; PZA12_04685 [WWA22433.1]; PZA12_22620 [WWA21169.1]
GH25 (6): PZA12_22615 [WWA21168.1]; PZA12_16750 [WWA20038.1]; PZA12_05990 [WWA22686.1]; PZA12_03430 [WWA22196.1]; PZA12_19195 [WWA20504.1]; PZA12_12850 [WWA23995.1]
GH30 (1): PZA12_22670 [WWA21178.1]
GH31 (6): PZA12_14815 [WWA19678.1]; PZA12_07695 [WWA23015.1]; PZA12_18810 [WWA20430.1]; PZA12_04530 (YicI) [WWA22404.1]; PZA12_22555 [WWA21156.1]; PZA12_22565 [WWA21158.1]
GH32 (1): PZA12_24370 [WWA21491.1]
GH36 (1): PZA12_18840 [WWA20436.1]
GH42 (1): PZA12_06800 [WWA22845.1]
GH43 (1): PZA12_24220 [WWA21462.1]
GH43+CBM91 (3): PZA12_05000 [WWA22494.1]; PZA12_20185 [WWA24073.1]; PZA12_24215 [WWA21461.1]
GH51 (1): PZA12_12240 [WWA23876.1]
GH66+CBM61+CBM61 (1): PZA12_22955 [WWA21235.1]
GH73 (1): PZA12_06965 [WWA22876.1]
GH77 (2): PZA12_01285 (MalQ) [WWA21806.1]; PZA12_05040 (MalQ) [WWA22502.1]
GH113 (2): PZA12_02170 [WWA21960.1]; PZA12_18085 [WWA20293.1]
GH127 (1): PZA12_12255 [WWA23879.1]
GH170 (2): PZA12_13705 [WWA19463.1]; PZA12_09935 [WWA23446.1]
GH172 (1): PZA12_17870 [WWA20251.1]
GH190 (2): PZA12_16625 [WWA20014.1]; PZA12_00230 [WWA21617.1]
GHnc (3): PZA12_22785 [WWA21201.1]; PZA12_13455 [WWA19415.1]; PZA12_22790 [WWA21202.1]
GT1 (5): PZA12_22935 (fragment) [WWA21231.1]; PZA12_22930 (PssE) [WWA21230.1]; PZA12_08940 [WWA23254.1]; PZA12_18130 [WWA20302.1]; PZA12_08155 [WWA23099.1]
GT2 (17): PZA12_13465 [WWA19417.1]; PZA12_20775 [WWA20804.1]; PZA12_21235 [WWA20896.1]; PZA12_22445 [WWA21134.1]; PZA12_13490 [WWA19422.1]; PZA12_20985 [WWA20846.1]; PZA12_08915 [WWA23249.1]; PZA12_21045 [WWA20858.1]; PZA12_20970 [WWA20843.1]; PZA12_22435 [WWA21132.1]; PZA12_13475 [WWA19419.1]; PZA12_20990 [WWA20847.1]; PZA12_23095 [WWA21261.1]; PZA12_23070 [WWA21256.1]; PZA12_22905 [WWA21225.1]; PZA12_05840 [WWA22659.1]; PZA12_00415 [WWA21653.1]
GT2+GT2 (1): PZA12_23040 [WWA21250.1]
GT4 (12): PZA12_22410 [WWA21127.1]; PZA12_05835 [WWA22658.1]; PZA12_02320 [WWA21986.1]; PZA12_22910 [WWA21226.1]; PZA12_05820 [WWA22655.1]; PZA12_22925 [WWA21229.1]; PZA12_22900 [WWA21224.1]; PZA12_22415 [WWA21128.1]; PZA12_02300 [WWA21982.1]; PZA12_05825 [WWA22656.1]; PZA12_12170 [WWA23862.1]; PZA12_05290 [WWA22550.1]
GT5 (1): PZA12_23880 (GlgA) [WWA21401.1]
GT26 (1): PZA12_05275 [WWA22547.1]
GT28 (2): PZA12_21210 [WWA20891.1]; PZA12_02390 [WWA22000.1]
GT35 (3): PZA12_01390 [WWA21827.1]; PZA12_23875 [WWA21400.1]; PZA12_05045 [WWA22503.1]
GT51 (1): PZA12_20730 [WWA20795.1]
GT84+GH189+GH94 (1): PZA12_23175 [WWA21277.1]
GT119 (5): PZA12_17250 (RodA) [WWA20131.1]; PZA12_03055 [WWA22123.1]; PZA12_23575 [WWA21354.1]; PZA12_13980 [WWA19518.1]; PZA12_08600 (SpovE) [WWA23187.1]
GT121 (2): PZA12_05295 [WWA22551.1]; PZA12_20625 [WWA20775.1]
GT128 (1): PZA12_22915 (fragment) [WWA21227.1]
GTnc (2): PZA12_05285 [WWA22549.1]; PZA12_02440 (WecB) [WWA22010.1]
CE4 (9): PZA12_02230 [WWA21968.1]; PZA12_22610 [WWA21167.1]; PZA12_10235 [WWA23496.1]; PZA12_17750 [WWA20227.1]; PZA12_03615 [WWA22232.1]; PZA12_14740 [WWA19663.1]; PZA12_05315 (PdaA) [WWA22555.1]; PZA12_16880 [WWA20064.1]; PZA12_09270 [WWA23315.1]
CE9 (1): PZA12_22105 (NagA) [WWA21066.1]
CEnc (2): PZA12_17965 [WWA20269.1]; PZA12_18285 [WWA20331.1]
CBM32+GH55 (1): PZA12_13780 [WWA19478.1]
CBM34+GH13 (1): PZA12_23870 [WWA21399.1]
CBM48+GH13 (3): PZA12_23885 (GlgB) [WWA21402.1]; PZA12_12780 (GlgX) [WWA23981.1]; PZA12_20230 (PulA) [WWA20697.1]
CBM50 (1): PZA12_02345 [WWA21991.1]
CBM54 (1): PZA12_06100 [WWA22708.1]
CBMnc (1): PZA12_13485 [WWA19421.1]